Aqcoe5G470900 targets
Aquilegia coerulea, PlantRegMap

Method: promoter scan with the factor's binding motif, no further support

Genes with the motif in their promoter (363):
Aqcoe0018s0011, Aqcoe1G004200, Aqcoe1G004600, Aqcoe1G009600, Aqcoe1G011200, Aqcoe1G011900, Aqcoe1G012100, Aqcoe1G016400, Aqcoe1G018100, Aqcoe1G018600, Aqcoe1G024200, Aqcoe1G026900, Aqcoe1G027000, Aqcoe1G028300, Aqcoe1G034200, Aqcoe1G035600, Aqcoe1G035700, Aqcoe1G047500, Aqcoe1G047600, Aqcoe1G048300, Aqcoe1G048600, Aqcoe1G053400, Aqcoe1G053500, Aqcoe1G059100, Aqcoe1G059200,
Aqcoe1G059400, Aqcoe1G061700, Aqcoe1G062400, Aqcoe1G068700, Aqcoe1G069900, Aqcoe1G070400, Aqcoe1G073100, Aqcoe1G077400, Aqcoe1G078100, Aqcoe1G088600, Aqcoe1G100400, Aqcoe1G105300, Aqcoe1G109800, Aqcoe1G110400, Aqcoe1G123700, Aqcoe1G130400, Aqcoe1G137400, Aqcoe1G137500, Aqcoe1G148600, Aqcoe1G159100, Aqcoe1G168200, Aqcoe1G224400, Aqcoe1G224500, Aqcoe1G235100, Aqcoe1G250400,
Aqcoe1G251800, Aqcoe1G262200, Aqcoe1G276900, Aqcoe1G278400, Aqcoe1G296600, Aqcoe1G302400, Aqcoe1G312100, Aqcoe1G317200, Aqcoe1G339100, Aqcoe1G350600, Aqcoe1G356400, Aqcoe1G386900, Aqcoe1G407400, Aqcoe1G412500, Aqcoe1G424500, Aqcoe1G444000, Aqcoe1G446000, Aqcoe1G447100, Aqcoe1G447300, Aqcoe1G453000, Aqcoe1G461000, Aqcoe1G465800, Aqcoe1G478700, Aqcoe1G478800, Aqcoe1G486700,
Aqcoe1G487000, Aqcoe1G489500, Aqcoe1G489600, Aqcoe1G490200, Aqcoe1G490400, Aqcoe1G490500, Aqcoe2G011500, Aqcoe2G019300, Aqcoe2G021800, Aqcoe2G033900, Aqcoe2G036900, Aqcoe2G037000, Aqcoe2G054900, Aqcoe2G058700, Aqcoe2G061200, Aqcoe2G066500, Aqcoe2G078900, Aqcoe2G082500, Aqcoe2G085200, Aqcoe2G088000, Aqcoe2G093600, Aqcoe2G093700, Aqcoe2G108800, Aqcoe2G116000, Aqcoe2G129400,
Aqcoe2G156000, Aqcoe2G166600, Aqcoe2G176800, Aqcoe2G187100, Aqcoe2G252500, Aqcoe2G253700, Aqcoe2G254000, Aqcoe2G287400, Aqcoe2G292700, Aqcoe2G298800, Aqcoe2G299700, Aqcoe2G314700, Aqcoe2G325400, Aqcoe2G329800, Aqcoe2G329900, Aqcoe2G336200, Aqcoe2G336300, Aqcoe2G345600, Aqcoe2G346600, Aqcoe2G366900, Aqcoe2G372500, Aqcoe2G383000, Aqcoe2G384900, Aqcoe2G386400, Aqcoe2G390700,
Aqcoe2G394600, Aqcoe2G395100, Aqcoe2G395500, Aqcoe2G401200, Aqcoe2G404300, Aqcoe2G418800, Aqcoe2G437500, Aqcoe3G040300, Aqcoe3G040600, Aqcoe3G091500, Aqcoe3G094500, Aqcoe3G097800, Aqcoe3G129100, Aqcoe3G130100, Aqcoe3G159300, Aqcoe3G170100, Aqcoe3G172900, Aqcoe3G177400, Aqcoe3G193900, Aqcoe3G211300, Aqcoe3G214900, Aqcoe3G257600, Aqcoe3G262300, Aqcoe3G282200, Aqcoe3G288600,
Aqcoe3G289100, Aqcoe3G294700, Aqcoe3G312300, Aqcoe3G327300, Aqcoe3G332100, Aqcoe3G332900, Aqcoe3G339600, Aqcoe3G344400, Aqcoe3G344500, Aqcoe3G346900, Aqcoe3G361600, Aqcoe3G373700, Aqcoe3G381400, Aqcoe3G382000, Aqcoe3G383900, Aqcoe3G384000, Aqcoe3G386800, Aqcoe3G417000, Aqcoe3G427400, Aqcoe3G431300, Aqcoe4G002600, Aqcoe4G003600, Aqcoe4G039300, Aqcoe4G054500, Aqcoe4G090700,
Aqcoe4G095300, Aqcoe4G095500, Aqcoe4G111900, Aqcoe4G134000, Aqcoe4G140000, Aqcoe4G144800, Aqcoe4G145900, Aqcoe4G164100, Aqcoe4G172500, Aqcoe4G202500, Aqcoe4G207200, Aqcoe4G212300, Aqcoe4G213400, Aqcoe4G219000, Aqcoe4G221300, Aqcoe4G237600, Aqcoe4G243600, Aqcoe4G253600, Aqcoe4G264300, Aqcoe4G277200, Aqcoe4G278800, Aqcoe4G285900, Aqcoe4G287700, Aqcoe4G302100, Aqcoe5G007100,
Aqcoe5G008900, Aqcoe5G010000, Aqcoe5G011000, Aqcoe5G011100, Aqcoe5G014400, Aqcoe5G014500, Aqcoe5G022200, Aqcoe5G022300, Aqcoe5G023500, Aqcoe5G026000, Aqcoe5G027200, Aqcoe5G028300, Aqcoe5G028400, Aqcoe5G035900, Aqcoe5G041500, Aqcoe5G041600, Aqcoe5G043200, Aqcoe5G043400, Aqcoe5G043500, Aqcoe5G045200, Aqcoe5G046000, Aqcoe5G046300, Aqcoe5G047200, Aqcoe5G052900, Aqcoe5G055400,
Aqcoe5G059500, Aqcoe5G059600, Aqcoe5G061400, Aqcoe5G064700, Aqcoe5G080100, Aqcoe5G084900, Aqcoe5G102300, Aqcoe5G108700, Aqcoe5G115200, Aqcoe5G115400, Aqcoe5G119100, Aqcoe5G139900, Aqcoe5G146500, Aqcoe5G152700, Aqcoe5G154400, Aqcoe5G167200, Aqcoe5G169500, Aqcoe5G174000, Aqcoe5G183700, Aqcoe5G199400, Aqcoe5G201200, Aqcoe5G211800, Aqcoe5G212300, Aqcoe5G212700, Aqcoe5G215200,
Aqcoe5G215300, Aqcoe5G216500, Aqcoe5G221900, Aqcoe5G222100, Aqcoe5G242600, Aqcoe5G270800, Aqcoe5G272800, Aqcoe5G308500, Aqcoe5G318800, Aqcoe5G341500, Aqcoe5G341700, Aqcoe5G353300, Aqcoe5G379200, Aqcoe5G381600, Aqcoe5G395900, Aqcoe5G414900, Aqcoe5G450700, Aqcoe5G463500, Aqcoe5G463600, Aqcoe6G009100, Aqcoe6G009800, Aqcoe6G011600, Aqcoe6G011700, Aqcoe6G013700, Aqcoe6G013800,
Aqcoe6G013900, Aqcoe6G015900, Aqcoe6G024200, Aqcoe6G028200, Aqcoe6G028300, Aqcoe6G045500, Aqcoe6G057800, Aqcoe6G063900, Aqcoe6G072000, Aqcoe6G072100, Aqcoe6G074600, Aqcoe6G080500, Aqcoe6G082900, Aqcoe6G084700, Aqcoe6G085800, Aqcoe6G085900, Aqcoe6G086000, Aqcoe6G095500, Aqcoe6G095600, Aqcoe6G104700, Aqcoe6G117200, Aqcoe6G122500, Aqcoe6G129800, Aqcoe6G156700, Aqcoe6G158700,
Aqcoe6G181600, Aqcoe6G192900, Aqcoe6G196300, Aqcoe6G218700, Aqcoe6G220700, Aqcoe6G223100, Aqcoe6G229900, Aqcoe6G247900, Aqcoe6G250300, Aqcoe6G254600, Aqcoe6G269800, Aqcoe6G280500, Aqcoe6G307400, Aqcoe6G311400, Aqcoe7G004300, Aqcoe7G004400, Aqcoe7G004500, Aqcoe7G017200, Aqcoe7G017300, Aqcoe7G017900, Aqcoe7G032500, Aqcoe7G032600, Aqcoe7G033900, Aqcoe7G061700, Aqcoe7G083700,
Aqcoe7G095300, Aqcoe7G095400, Aqcoe7G112100, Aqcoe7G113500, Aqcoe7G131900, Aqcoe7G132400, Aqcoe7G133100, Aqcoe7G141000, Aqcoe7G150100, Aqcoe7G163700, Aqcoe7G170000, Aqcoe7G170100, Aqcoe7G201100, Aqcoe7G223900, Aqcoe7G242500, Aqcoe7G245500, Aqcoe7G247300, Aqcoe7G247500, Aqcoe7G247800, Aqcoe7G260800, Aqcoe7G263600, Aqcoe7G270400, Aqcoe7G281500, Aqcoe7G290000, Aqcoe7G304000,
Aqcoe7G314400, Aqcoe7G321100, Aqcoe7G328300, Aqcoe7G387000, Aqcoe7G387100, Aqcoe7G397400, Aqcoe7G399100, Aqcoe7G399200, Aqcoe7G401500, Aqcoe7G402700, Aqcoe7G402900, Aqcoe7G421500, Aqcoe7G432900
